Pyruvate fermentation to lactate in Gryllotalpicola protaetiae

Class: Fermentation. Proteins placed by automatic annotation (unreviewed entries).

Sub-pathway: (S)-lactate from pyruvate
Step 1 of 1: L-lactate dehydrogenase (EC 1.1.1.27). Genes: ldh (D7I44_11090, A0A387BW93)
  (S)-lactate + NAD(+) = pyruvate + NADH + H(+) [RHEA:23444]
